One subsystem of Photobacterium_phosphoreum_MAG_03_testmultiplegenomes (TheMEMOLab/SalmonMicrobialGenomeAtlas_SMGA), a genome-scale metabolic model of Photobacterium phosphoreum: 7 reactions and 12 genes.

- L-3-Cyanoalanine + L-glutamate + H+ <=> gamma-Glutamyl-beta-cyanoalanine + H2O in the cytosol. (5-Glutamyl)-peptide:amino-acid 5-glutamyltransferase, encoded by Photobacterium_phosphoreum_MAG_03__testmultiplegenomes.RAST.CDS.1251 or Photobacterium_phosphoreum_MAG_03__testmultiplegenomes.RAST.CDS.652.
- L-3-Cyanoalanine + L-glutamate + 2 H+ => gamma-Glutamyl-3-aminopropiononitrile + CO2 + H2O in the cytosol. (5-Glutamyl)-peptide:amino-acid 5-glutamyltransferase, encoded by Photobacterium_phosphoreum_MAG_03__testmultiplegenomes.RAST.CDS.652 or Photobacterium_phosphoreum_MAG_03__testmultiplegenomes.RAST.CDS.1251.
- L-cysteinylglycine + H2O => L-cysteine + Glycine in the cytosol. Alanyl Aminopeptidase (Cys-Gly) (EC 3.4.11.1, 3.4.11.2, 3.4.11.23), encoded by Photobacterium_phosphoreum_MAG_03__testmultiplegenomes.RAST.CDS.1181 or Photobacterium_phosphoreum_MAG_03__testmultiplegenomes.RAST.CDS.834 or (Photobacterium_phosphoreum_MAG_03__testmultiplegenomes.RAST.CDS.1025 or Photobacterium_phosphoreum_MAG_03__testmultiplegenomes.RAST.CDS.3896) or (Photobacterium_phosphoreum_MAG_03__testmultiplegenomes.RAST.CDS.2236 or Photobacterium_phosphoreum_MAG_03__testmultiplegenomes.RAST.CDS.2237).
- ATP + L-cysteine + L-glutamate => ADP + gamma-L-Glutamyl-L-cysteine + H+ + phosphate in the cytosol. Gamma-Glutamylcysteine Synthetase (EC 6.3.2.2), encoded by Photobacterium_phosphoreum_MAG_03__testmultiplegenomes.RAST.CDS.1600.
- ATP + gamma-L-Glutamyl-L-cysteine + Glycine => ADP + Reduced glutathione + H+ + phosphate in the cytosol. Glutathione Synthetase (EC 6.3.2.3), encoded by Photobacterium_phosphoreum_MAG_03__testmultiplegenomes.RAST.CDS.3362 or Photobacterium_phosphoreum_MAG_03__testmultiplegenomes.RAST.CDS.797.
- 2 Reduced glutathione + NADP+ <=> Oxidized glutathione + H+ + NADPH in the cytosol. glutathione disulfide reductase, encoded by Photobacterium_phosphoreum_MAG_03__testmultiplegenomes.RAST.CDS.2402.
- L-cysteinylglycine + L-glutamate => Reduced glutathione + H2O in the cytosol. Gamma-glutamyltransferase, encoded by Photobacterium_phosphoreum_MAG_03__testmultiplegenomes.RAST.CDS.1251 or Photobacterium_phosphoreum_MAG_03__testmultiplegenomes.RAST.CDS.652.

Genes: Photobacterium_phosphoreum_MAG_03__testmultiplegenomes.RAST.CDS.1251, Photobacterium_phosphoreum_MAG_03__testmultiplegenomes.RAST.CDS.652, Photobacterium_phosphoreum_MAG_03__testmultiplegenomes.RAST.CDS.1181, Photobacterium_phosphoreum_MAG_03__testmultiplegenomes.RAST.CDS.834, Photobacterium_phosphoreum_MAG_03__testmultiplegenomes.RAST.CDS.1025, Photobacterium_phosphoreum_MAG_03__testmultiplegenomes.RAST.CDS.3896, Photobacterium_phosphoreum_MAG_03__testmultiplegenomes.RAST.CDS.2236, Photobacterium_phosphoreum_MAG_03__testmultiplegenomes.RAST.CDS.2237, Photobacterium_phosphoreum_MAG_03__testmultiplegenomes.RAST.CDS.1600, Photobacterium_phosphoreum_MAG_03__testmultiplegenomes.RAST.CDS.2402, Photobacterium_phosphoreum_MAG_03__testmultiplegenomes.RAST.CDS.3362, Photobacterium_phosphoreum_MAG_03__testmultiplegenomes.RAST.CDS.797

Subsystem: Glutathione metabolism